Cationic antimicrobial peptide (CAMP) resistance - Chlamydia poikilotherma
KEGG pathway chla01503
Organism: Chlamydia poikilotherma (Prokaryotes > Bacteria > Chlamydiota > Chlamydia)
The steps and any description are KEGG's general ones. This genome's genes are matched to them by orthology.
Class: Human Diseases > Drug resistance: antimicrobial

[Interactions and regulation (reference wiring, genes placed by orthology)]
Key: -> activation, -| inhibition, => induced expression, =| repressed expression, --- binding, -+- dissociation, ..> indirect effect, -/- lost interaction, ... state change.
lpxA -> KDO2-lipid A

[Genes]
amiC (C834K_0398): N-acetylmuramoyl-L-alanine amidase AmiC precursor,N-acetylmuramoyl-l-alanine amidase I,N-acetylmuramoyl-L-alanine amidase CwlD,N-acetylmuramoyl-L-alanine amidase [K01448; EC 3.5.1.28]
degQ (C834K_0806): Periplasmic pH-dependent serine endoprotease DegQ precursor,serine endoprotease,Predicted protease with the C-terminal PDZ domain,peptidase Do,PDZ domain (Also known as DHR or GLGF) [K04771; EC 3.4.21.107]
lpxA (C834K_0097): Acyl-[acyl-carrier-protein]--UDP-N-acetylglucosamine O-acyltransferase,UDP-N-acetylglucosamine acyltransferase,Acetyltransferase (isoleucine patch superfamily), acyl-[acyl-carrier-protein]-UDP-N-acetylglucosamine O-acyltransferase,Bacterial transferase hexapeptide (six repeats) [K00677; EC 2.3.1.129]
